A KEGG organism pathway
Organism: Bifidobacterium actinocoloniiforme (Prokaryotes > Bacteria > Actinomycetota > Bifidobacterium)
The steps and any description are KEGG's general ones. This genome's genes are matched to them by orthology.

## Reactions
1D-myo-Inositol 3-phosphate => myo-Inositol. 1D-myo-Inositol 3-phosphate + H2O <=> myo-Inositol + Orthophosphate (R01187, EC 3.1.3.25). Catalysed by myo-inositol-1(or 4)-monophosphatase: AB656_03530.
Inositol 1-phosphate => myo-Inositol. Inositol 1-phosphate + H2O <=> myo-Inositol + Orthophosphate (R01185, EC 3.1.3.25). Catalysed by myo-inositol-1(or 4)-monophosphatase: AB656_03530.
Glycerone phosphate => D-Glyceraldehyde 3-phosphate. D-Glyceraldehyde 3-phosphate <=> Glycerone phosphate (R01015, EC 5.3.1.1). Catalysed by triosephosphate isomerase (TIM): AB656_02310.
1D-myo-Inositol 3-phosphate => 1-Phosphatidyl-1D-myo-inositol 3-phosphate. 1D-myo-Inositol 3-phosphate + CDP-diacylglycerol <=> 1-Phosphatidyl-1D-myo-inositol 3-phosphate + CMP (R13328, EC 2.7.8.-). Catalysed by phosphatidylinositol phosphate synthase: AB656_02225.
myo-Inositol 4-phosphate => myo-Inositol. myo-Inositol 4-phosphate + H2O <=> myo-Inositol + Orthophosphate (R01186, EC 3.1.3.25). Catalysed by myo-inositol-1(or 4)-monophosphatase: AB656_03530.
D-Glucose 6-phosphate <=> 1D-myo-Inositol 3-phosphate (R07324, EC 5.5.1.4). Catalysed by myo-inositol-1-phosphate synthase: AB656_05095.

This pathway is Inositol phosphate metabolism - Bifidobacterium actinocoloniiforme.
KEGG pathway bact00562
Class: Metabolism > Carbohydrate metabolism
